Coenzyme metabolism > iron-sulfur cluster assembly machinery > cytosolic CIA system > assembly phase > electron donor complex
Ceratophyllum demersum, MapMan bin assignment (PLAZA 5.0)

Identifier: 7.11.3.1.1
Parent bin: Coenzyme metabolism > iron-sulfur cluster assembly machinery > cytosolic CIA system > assembly phase
Child terms with annotated genes: Coenzyme metabolism > iron-sulfur cluster assembly machinery > cytosolic CIA system > assembly phase > electron donor complex > component DRE2 (4); Coenzyme metabolism > iron-sulfur cluster assembly machinery > cytosolic CIA system > assembly phase > electron donor complex > component TAH18 (2)

Coenzyme metabolism > iron-sulfur cluster assembly machinery > cytosolic CIA system > assembly phase > electron donor complex > component DRE2 (4):
- CDE05G0161
- CDE05G1904
- CDE02G3181
- CDE04G2679

Coenzyme metabolism > iron-sulfur cluster assembly machinery > cytosolic CIA system > assembly phase > electron donor complex > component TAH18 (2):
CDE05G2905, CDE05G2069
